Organism: Succinatimonas hippei YIT 12066. Proteins placed by automatic annotation (unreviewed entries).

Other members. Genes: mtnN (HMPREF9444_01490, E8LL83)

Pathway: L-methionine biosynthesis via salvage pathway (amino-acid biosynthesis) in Succinatimonas hippei YIT 12066.
